# Protein translocation > nucleus > nucleocytoplasmic transport > cargo receptor activities > import karyopherin (KA120)

Organism: Malus domestica
Source: MapMan bin assignment (PLAZA 5.0)

Genes assigned to this bin (2):
- MD04G1000200
- MD04G1000400

Identifier: 23.5.1.2.7
Parent bin: Protein translocation > nucleus > nucleocytoplasmic transport > cargo receptor activities
